A KEGG organism pathway
Organism: Allosaccharopolyspora coralli (Prokaryotes > Bacteria > Actinomycetota > Allosaccharopolyspora)
The steps and any description are KEGG's general ones. This genome's genes are matched to them by orthology.

Reaction sequence 1
1. L-Methionine => S-Adenosyl-L-methionine. Orthophosphate + Diphosphate + S-Adenosyl-L-methionine <=> ATP + L-Methionine + H2O (R00177, EC 2.5.1.6). Catalysed by S-adenosylmethionine synthetase: GIY23_09305, GIY23_10130.
2. S-Adenosyl-L-methionine => S-Adenosyl-L-homocysteine. S-Adenosyl-L-methionine + DNA cytosine <=> S-Adenosyl-L-homocysteine + 5-Methylcytosine in DNA (R04858, EC 2.1.1.37). Catalysed by DNA (cytosine-5)-methyltransferase 1: dcm (GIY23_13030).
3. S-Adenosyl-L-homocysteine => L-Homocysteine. S-Adenosyl-L-homocysteine + H2O <=> Adenosine + L-Homocysteine (R00192, EC 3.13.2.1). Catalysed by adenosylhomocysteinase: GIY23_10145.
4. L-Serine + L-Homocysteine => L-Cystathionine. L-Serine + L-Homocysteine <=> L-Cystathionine + H2O (R01290, EC 4.2.1.22). Catalysed by cystathionine beta-synthase: GIY23_03790.

Reaction sequence 2 (genes listed for only part of it)
1. L-Aspartate => 4-Phospho-L-aspartate. ATP + L-Aspartate <=> ADP + 4-Phospho-L-aspartate (R00480, EC 2.7.2.4). Catalysed by aspartate kinase: GIY23_01185.
2. 4-Phospho-L-aspartate => L-Aspartate 4-semialdehyde. L-Aspartate 4-semialdehyde + Orthophosphate + NADP+ <=> 4-Phospho-L-aspartate + NADPH + H+ (R02291, EC 1.2.1.11). Catalysed by aspartate-semialdehyde dehydrogenase: GIY23_01190.
3. L-Aspartate 4-semialdehyde <=> L-Homoserine. L-Homoserine + NAD+ <=> L-Aspartate 4-semialdehyde + NADH + H+ (R01773, EC 1.1.1.3). Catalysed by homoserine dehydrogenase: GIY23_09830, GIY23_18170. Alternatively: L-Homoserine + NADP+ <=> L-Aspartate 4-semialdehyde + NADPH + H+ (R01775, EC 1.1.1.3). Catalysed by homoserine dehydrogenase: GIY23_09830, GIY23_18170.
4. L-Homoserine <=> O-Succinyl-L-homoserine. Succinyl-CoA + L-Homoserine <=> CoA + O-Succinyl-L-homoserine (R01777, EC 2.3.1.46). Catalysed by homoserine O-acetyltransferase/O-succinyltransferase: GIY23_21200.
5. O-Succinyl-L-homoserine => L-Cystathionine. O-Succinyl-L-homoserine + L-Cysteine <=> L-Cystathionine + Succinate (R03260, EC 2.5.1.48). Catalysed by cystathionine gamma-synthase: GIY23_03800.
6. From the product of step 3: L-Homoserine => O-Phospho-L-homoserine. ATP + L-Homoserine <=> ADP + O-Phospho-L-homoserine (R01771, EC 2.7.1.39). Catalysed by homoserine kinase: GIY23_18160.
7. O-Phospho-L-homoserine => L-Cystathionine. Reaction R13363. No gene is listed for this step.
8. L-Cystathionine => L-Homocysteine. Reaction R01286. No gene is listed for this step.
9. L-Homocysteine => L-Methionine. 5-Methyltetrahydrofolate + L-Homocysteine <=> Tetrahydrofolate + L-Methionine (R00946, EC 2.1.1.13). Catalysed by 5-methyltetrahydrofolate--homocysteine methyltransferase: metH (GIY23_10140). Alternatively: 5-Methyltetrahydropteroyltri-L-glutamate + L-Homocysteine <=> Tetrahydropteroyltri-L-glutamate + L-Methionine (R04405, EC 2.1.1.14). Catalysed by 5-methyltetrahydropteroyltriglutamate--homocysteine methyltransferase: metE (GIY23_17855).

Further reactions
S-Adenosyl-L-methionine => S-Adenosylmethioninamine. S-Adenosyl-L-methionine + H+ <=> S-Adenosylmethioninamine + CO2 (R00178, EC 4.1.1.50). Catalysed by S-adenosylmethionine decarboxylase: speD (GIY23_05540).
S-Adenosylmethioninamine => 5'-Methylthioadenosine. S-Adenosylmethioninamine + Putrescine <=> 5'-Methylthioadenosine + Spermidine (R01920, EC 2.5.1.16). Catalysed by spermidine synthase: GIY23_05545, GIY23_01845.
5'-Methylthioadenosine => S-Methyl-5-thio-D-ribose 1-phosphate. 5'-Methylthioadenosine + Orthophosphate <=> Adenine + S-Methyl-5-thio-D-ribose 1-phosphate (R01402, EC 2.4.2.28). Catalysed by purine-nucleoside/S-methyl-5'-thioadenosine phosphorylase / adenosine deaminase: pgeF (GIY23_16375).
L-Cystathionine <=> L-Cysteine. L-Cystathionine + H2O <=> L-Cysteine + Ammonia + 2-Oxobutanoate (R01001, EC 4.4.1.1). Catalysed by cystathionine gamma-lyase: GIY23_17555.
O-Acetyl-L-serine + Hydrogen sulfide => L-Cysteine. O-Acetyl-L-serine + Hydrogen sulfide <=> L-Cysteine + Acetate (R00897, EC 2.5.1.47). Catalysed by cysteine synthase: GIY23_20860.
5'-Methylthioadenosine => 5'-S-Methyl-5'-thioinosine. 5'-Methylthioadenosine + H2O <=> 5'-S-Methyl-5'-thioinosine + Ammonia (R09660, EC 3.5.4.31). Catalysed by 5-methylthioadenosine/S-adenosylhomocysteine deaminase: GIY23_22045.
S-Inosyl-L-homocysteine => S-Adenosyl-L-homocysteine. S-Adenosyl-L-homocysteine + H2O <=> S-Inosyl-L-homocysteine + Ammonia (R00193, EC 3.5.4.28). Catalysed by 5-methylthioadenosine/S-adenosylhomocysteine deaminase: GIY23_22045.
L-Homoserine => O-Acetyl-L-homoserine. Acetyl-CoA + L-Homoserine <=> CoA + O-Acetyl-L-homoserine (R01776, EC 2.3.1.31). Catalysed by homoserine O-acetyltransferase/O-succinyltransferase: GIY23_21200.
O-Acetyl-L-homoserine => L-Homocysteine. O-Acetyl-L-homoserine + Thiosulfate + Thioredoxin + H+ <=> L-Homocysteine + Sulfite + Thioredoxin disulfide + Acetate (R02026). Catalysed by cystathionine gamma-synthase: GIY23_03800.
O-Acetyl-L-homoserine => L-Cystathionine. O-Acetyl-L-homoserine + L-Cysteine <=> L-Cystathionine + Acetate (R03217, EC 2.5.1.48). Catalysed by cystathionine gamma-synthase: GIY23_03800.
O-Succinyl-L-homoserine => 2-Oxobutanoate. O-Succinyl-L-homoserine + H2O <=> 2-Oxobutanoate + Succinate + Ammonia (R00999, EC 2.5.1.48). Catalysed by cystathionine gamma-synthase: GIY23_03800.
2-Oxobutanoate <=> (S)-2-Aminobutanoate. (S)-2-Aminobutanoate + 2-Oxoglutarate <=> 2-Oxobutanoate + L-Glutamate (R10991, EC 2.6.1.42). Catalysed by branched-chain amino acid aminotransferase: GIY23_07530.
(S)-2-Aminobutanoate => gamma-L-Glutamyl-L-2-aminobutyrate. ATP + L-Glutamate + (S)-2-Aminobutanoate <=> ADP + Orthophosphate + gamma-L-Glutamyl-L-2-aminobutyrate (R10993, EC 6.3.2.2). Catalysed by glutamate---cysteine ligase: egtA (GIY23_10320).
O-Succinyl-L-homoserine => L-Homocysteine. O-Succinyl-L-homoserine + Hydrogen sulfide <=> L-Homocysteine + Succinate (R01288, EC 2.5.1.48). Catalysed by cystathionine gamma-synthase: GIY23_03800.
L-Cysteine <=> Pyruvate. L-Cysteine + H2O <=> Hydrogen sulfide + Pyruvate + Ammonia (R00782, EC 4.4.1.1). Catalysed by cystathionine gamma-lyase: GIY23_17555.
3-Sulfino-L-alanine => 3-Sulfinylpyruvate. 3-Sulfino-L-alanine + 2-Oxoglutarate <=> 3-Sulfinylpyruvate + L-Glutamate (R02619, EC 2.6.1.1). Catalysed by aspartate aminotransferase: GIY23_20400.
Mercaptopyruvate => Pyruvate. Mercaptopyruvate + Thioredoxin <=> Hydrogen sulfide + Pyruvate + Thioredoxin disulfide (R03105, EC 2.8.1.2). Catalysed by thiosulfate/3-mercaptopyruvate sulfurtransferase: GIY23_21525, GIY23_07975.
L-Cysteine <=> Mercaptopyruvate. L-Cysteine + 2-Oxoglutarate <=> Mercaptopyruvate + Glutamate (R00896, EC 2.6.1.1). Catalysed by aspartate aminotransferase: GIY23_20400.
L-Cysteate <=> 3-Sulfopyruvate. L-Cysteate + 2-Oxoglutarate <=> 3-Sulfopyruvate + L-Glutamate (R02433, EC 2.6.1.1). Catalysed by aspartate aminotransferase: GIY23_20400.
L-Cystine => Thiocysteine. L-Cystine + H2O <=> Pyruvate + Ammonia + Thiocysteine (R02408, EC 4.4.1.1). Catalysed by cystathionine gamma-lyase: GIY23_17555.
L-Serine => Dehydroalanine. L-Serine <=> Dehydroalanine + H2O (R00590, EC 4.3.1.17). Catalysed by L-serine dehydratase: GIY23_18425, GIY23_14000.
O-Phospho-L-serine <=> 3-Phosphonooxypyruvate. O-Phospho-L-serine + 2-Oxoglutarate <=> 3-Phosphonooxypyruvate + L-Glutamate (R04173, EC 2.6.1.52). Catalysed by phosphoserine aminotransferase: GIY23_02615.
3-Phosphonooxypyruvate <=> 3-Phospho-D-glycerate. 3-Phospho-D-glycerate + NAD+ <=> 3-Phosphonooxypyruvate + NADH + H+ (R01513, EC 1.1.1.95). Catalysed by D-3-phosphoglycerate dehydrogenase / 2-oxoglutarate reductase: GIY23_17650.
O-Phospho-L-serine => L-Cysteine. O-Phospho-L-serine + Hydrogen sulfide <=> L-Cysteine + Orthophosphate (R07274, EC 2.5.1.47). Catalysed by cysteine synthase: GIY23_20860.
1-Aminocyclopropane-1-carboxylate => 2-Oxobutanoate. 1-Aminocyclopropane-1-carboxylate + H2O <=> 2-Oxobutanoate + Ammonia (R00997, EC 3.5.99.7). Catalysed by 1-aminocyclopropane-1-carboxylate deaminase: GIY23_08550.
(2R)-3-Sulfolactate <=> 3-Sulfopyruvate. (2R)-3-Sulfolactate + NAD+ <=> 3-Sulfopyruvate + NADH + H+ (R07136, EC 1.1.1.37). Catalysed by malate dehydrogenase: GIY23_10815.

Compounds on the reference map, across all species
S-Adenosyl-L-methionine; S-Adenosyl-L-homocysteine; Pyruvate; L-Alanine; L-Aspartate; Glutathione; Sulfate; L-Serine; L-Methionine; Sulfite; L-Cysteine; 2-Oxobutanoate; L-Homocysteine; 5'-Methylthioadenosine; 3-Phospho-D-glycerate; L-Homoserine; Hydrogen sulfide; Methanethiol; L-Aspartate 4-semialdehyde; L-Cystine; L-Cysteate; 3-Sulfino-L-alanine; D-Cysteine; Mercaptopyruvate; O-Acetyl-L-serine; O-Phospho-L-serine; O-Acetyl-L-homoserine; O-Succinyl-L-homoserine; S-Adenosylmethioninamine; 4-Methylthio-2-oxobutanoic acid; 1-Aminocyclopropane-1-carboxylate; L-Homocystine; Thiocysteine; Dehydroalanine; L-Cystathionine; (S)-2-Aminobutanoate; L-Methionine S-oxide; 4-Phospho-L-aspartate; 5-Methylthio-D-ribose; N-Formylmethionine; 3-Phosphonooxypyruvate; S-Inosyl-L-homocysteine; S-Ribosyl-L-homocysteine; S-Methyl-5-thio-D-ribose 1-phosphate; S-Methyl-5-thio-D-ribulose 1-phosphate; Nicotianamine; Aminoacyl-L-methionine; S-Glutathionyl-L-cysteine; 3-Sulfinylpyruvate; 3-Sulfopyruvate; 3-Mercaptolactate; S-Sulfo-L-cysteine; Ethylene; 3-(Methylthio)propanoate; Sulfur dioxide; 1-Deoxy-D-xylulose 5-phosphate; HSO3-; (S)-3-Sulfolactate; (2R)-3-Sulfolactate; 1,2-Dihydroxy-5-(methylthio)pent-1-en-3-one; 2,3-Diketo-5-methylthiopentyl-1-phosphate; 2-Hydroxy-3-keto-5-methylthiopentenyl-1-phosphate; N-Acyl-L-homoserine lactone; 5'-S-Methyl-5'-thioinosine; gamma-L-Glutamyl-L-2-aminobutyrate; Ophthalmate; S-Methyl-1-thio-D-xylulose 5-phosphate

Name of this pathway: Cysteine and methionine metabolism - Allosaccharopolyspora coralli
KEGG pathway sace00270
Class: Metabolism > Amino acid metabolism

Cysteine and methionine are sulfur-containing amino acids. Cysteine is synthesized from serine through different pathways in different organism groups. In bacteria and plants, cysteine is converted from serine (via acetylserine) by transfer of hydrogen sulfide. In animals, methionine-derived homocysteine is used as sulfur source and its condensation product with serine (cystathionine) is converted to cysteine. Cysteine is metabolized to pyruvate in multiple routes. Methionine is an essential amino acid, which animals cannot synthesize. In bacteria and plants, methionine is synthesized from aspartate. S-Adenosylmethionine (SAM), synthesized from methionine and ATP, is a methyl group donor in many important transfer reactions including DNA methylation for regulation of gene expression. SAM may also be used to regenerate methionine in the methionine salvage pathway.

Modules complete in this genome
Methionine degradation (M00035)
Cysteine biosynthesis, homocysteine + serine => cysteine (M00338)

Related pathways
Glycolysis / Gluconeogenesis; Alanine, aspartate and glutamate metabolism; Glycine, serine and threonine metabolism; Valine, leucine and isoleucine biosynthesis; Taurine and hypotaurine metabolism; Glutathione metabolism; Pyruvate metabolism; Propanoate metabolism; Pantothenate and CoA biosynthesis; Terpenoid backbone biosynthesis; Sulfur metabolism
